One subsystem of AGORA2 Sellimonas intestinalis BR72, a genome-scale metabolic model of Sellimonas intestinalis BR72, version 2.01: 11 reactions and 10 genes.

- N6-(1,2-Dicarboxyethyl)-AMP <-> AMP + Fumarate in the cytosol. adenylsuccinate lyase (EC 4.3.2.2), encoded by AOA56_RS03490.
- (S)-2-[5-Amino-1-(5-phospho-D-ribosyl)imidazole-4-carboxamido]succinate <-> 5-Amino-1-(5-Phospho-D-ribosyl)imidazole-4-carboxamide + Fumarate in the cytosol. adenylosuccinate lyase (EC 4.3.2.2), encoded by AOA56_RS03490.
- 10-Formyltetrahydrofolate + 5-Amino-1-(5-Phospho-D-ribosyl)imidazole-4-carboxamide <-> 5-Formamido-1-(5-phospho-D-ribosyl)imidazole-4-carboxamide + 5,6,7,8-Tetrahydrofolate in the cytosol. Phosphoribosylaminoimidazolecarboxamide Formyltransferase (EC 2.1.2.3), encoded by AOA56_RS11165 and AOA56_RS11165.
- H2O + IMP <-> 5-Formamido-1-(5-phospho-D-ribosyl)imidazole-4-carboxamide in the cytosol. IMP Cyclohydrolase (EC 2.1.2.3, 3.5.4.10), encoded by AOA56_RS11165 and AOA56_RS11165.
- L-glutamine + H2O + 5-Phospho-alpha-D-ribose 1-diphosphate -> L-glutamate + Diphosphate + 5-Phospho-beta-D-ribosylamine in the cytosol. Glutamine Phosphoribosyldiphosphate Amidotransferase (EC 2.4.2.14), encoded by AOA56_RS00350 or AOA56_RS14215.
- ATP + Glycine + 5-Phospho-beta-D-ribosylamine -> ADP + N1-(5-Phospho-D-ribosyl)glycinamide + H+ + phosphate in the cytosol. phosphoribosylglycinamide synthetase (EC 6.3.4.13), encoded by AOA56_RS11340.
- 10-Formyltetrahydrofolate + N1-(5-Phospho-D-ribosyl)glycinamide -> N2-Formyl-N1-(5-phospho-D-ribosyl)glycinamide + H+ + 5,6,7,8-Tetrahydrofolate in the cytosol. phosphoribosylglycinamide formyltransferase, irreversible (EC 2.1.2.2), encoded by AOA56_RS11345.
- ATP + N2-Formyl-N1-(5-phospho-D-ribosyl)glycinamide + L-glutamine + H2O -> ADP + 2-(Formamido)-N1-(5-phospho-D-ribosyl)acetamidine + L-glutamate + H+ + phosphate in the cytosol. Phosphoribosylformylglycinamidine Synthase (EC 6.3.5.3), encoded by unknown gene and AOA56_RS05160 and AOA56_RS05160.
- ATP + 2-(Formamido)-N1-(5-phospho-D-ribosyl)acetamidine -> ADP + 5-amino-1-(5-phospho-D-ribosyl)imidazole + 2 H+ + phosphate in the cytosol. phosphoribosylaminoimidazole synthase (EC 6.3.3.1), encoded by AOA56_RS11350.
- 5-amino-1-(5-phospho-D-ribosyl)imidazole + ATP + Bicarbonate -> 5-amino-1-(5-phospho-D-ribosyl)imidazole-4-carboxylate + ADP + H+ + phosphate in the cytosol. Phosphoribosylaminoimidazole carboxylase (EC 4.1.1.21), encoded by AOA56_RS11355 and unknown gene.
- 5-amino-1-(5-phospho-D-ribosyl)imidazole-4-carboxylate + L-aspartate + ATP -> (S)-2-[5-Amino-1-(5-phospho-D-ribosyl)imidazole-4-carboxamido]succinate + ADP + H+ + phosphate in the cytosol. phosphoribosylaminoimidazolesuccinocarboxamide synthase (EC 6.3.2.6), encoded by AOA56_RS07535.

Genes: AOA56_RS03490, AOA56_RS11165, AOA56_RS11355, AOA56_RS11345, AOA56_RS00350, AOA56_RS14215, AOA56_RS11340, AOA56_RS11350, AOA56_RS07535, AOA56_RS05160

Subsystem: Purine synthesis